L-isoleucine biosynthesis in Polynucleobacter brandtiae

Class: Amino-acid biosynthesis. Proteins placed by automatic annotation (unreviewed entries).

Sub-pathway: 2-oxobutanoate from L-threonine
Step 1 of 1: threonine ammonia-lyase (EC 4.3.1.19). Genes: ilvA (B0G85_1460, A0A2M8VQA6)
  L-threonine = 2-oxobutanoate + NH4(+) [RHEA:22108]

Sub-pathway: L-isoleucine from 2-oxobutanoate
Step 1 of 4: acetolactate synthase (EC 2.2.1.6). Genes: B0G85_1853 (A0A2M8VJ33), B0G85_1854 (A0A2M8VJ37)
  2 pyruvate + H(+) = (2S)-2-acetolactate + CO2 [RHEA:25249]
Step 2 of 4: ketol-acid reductoisomerase (NADP(+)) (EC 1.1.1.86); ketol-acid reductoisomerase [NAD(P)(+)] (EC 1.1.1.383). Genes: ilvC (B0G85_1852, A0A2M8VJ31)
  (2R)-2,3-dihydroxy-3-methylbutanoate + NADP(+) = (2S)-2-acetolactate + NADPH + H(+) [RHEA:22068]
  (2R,3R)-2,3-dihydroxy-3-methylpentanoate + NADP(+) = (S)-2-ethyl-2-hydroxy-3-oxobutanoate + NADPH + H(+) [RHEA:13493]
Step 3 of 4: dihydroxy-acid dehydratase (EC 4.2.1.9). Genes: ilvD (B0G85_1734, A0A2M8VJF6)
  (2R)-2,3-dihydroxy-3-methylbutanoate = 3-methyl-2-oxobutanoate + H2O [RHEA:24809]
  (2R,3R)-2,3-dihydroxy-3-methylpentanoate = (S)-3-methyl-2-oxopentanoate + H2O [RHEA:27694]
Step 4 of 4: branched-chain-amino-acid transaminase (EC 2.6.1.42). Genes: ilvE (B0G85_1384, A0A2M8VQ59)
  L-isoleucine + 2-oxoglutarate = (S)-3-methyl-2-oxopentanoate + L-glutamate [RHEA:24801]
  L-leucine + 2-oxoglutarate = 4-methyl-2-oxopentanoate + L-glutamate [RHEA:18321]
  L-valine + 2-oxoglutarate = 3-methyl-2-oxobutanoate + L-glutamate [RHEA:24813]
